A KEGG organism pathway
Organism: Falco rusticolus (gyrfalcon) (Eukaryotes > Animals > Birds > Falconiformes)
Projected from a reference pathway through KEGG orthologs, so not all of it need apply to this organism.
Only part of this genome's gene assignments is listed here.

Genes:
- PSMA1 (119154728): 20S proteasome subunit alpha 6 [K02725; EC 3.4.25.1]
- PSMA2 (119146733): 20S proteasome subunit alpha 2 [K02726; EC 3.4.25.1]
- PSMA3 (119151519): 20S proteasome subunit alpha 7 [K02727; EC 3.4.25.1]
- PSMA4 (119151601): 20S proteasome subunit alpha 3 [K02728; EC 3.4.25.1]
- PSMA5 (119158524): 20S proteasome subunit alpha 5 [K02729; EC 3.4.25.1]
- PSMA6 (119151803): 20S proteasome subunit alpha 1 [K02730; EC 3.4.25.1]
- PSMA7 (119154844): 20S proteasome subunit alpha 4 [K02731; EC 3.4.25.1]
- PSMB1 (119149654): 20S proteasome subunit beta 6 [K02732; EC 3.4.25.1]
- PSMB2 (119144808): 20S proteasome subunit beta 4 [K02734; EC 3.4.25.1]
- PSMB3 (119159094): 20S proteasome subunit beta 3 [K02735; EC 3.4.25.1]
- PSMD2 (119157056): 26S proteasome regulatory subunit N1 [K03028]
- PSMD14 (119152111): 26S proteasome regulatory subunit N11 [K03030]
- PSMD3 (119158933): 26S proteasome regulatory subunit N3 [K03033]
- PSMD12 (119155989): 26S proteasome regulatory subunit N5 [K03035]
- PSMD11 (119158787): 26S proteasome regulatory subunit N6 [K03036]
- PSMD6 (119147465): 26S proteasome regulatory subunit N7 [K03037]
- PSMD13 (119154281): 26S proteasome regulatory subunit N9 [K03039]
- PSMC1 (119150817): 26S proteasome regulatory subunit 4 [K03062]
- PSMC6 (119151198): 26S proteasome regulatory subunit T4 [K03064]
- IFNG (119148767): interferon gamma [K04687]
- ADRM1 (119154982): 26S proteasome regulatory subunit N13 [K06691]
- PSME3 (119158762): proteasome activator subunit 3 (PA28 gamma) [K06698]
- PSME4 (119156299): proteasome activator subunit 4 [K06699]
- PSMF1 (119154874): proteasome inhibitor subunit 1 (PI31) [K06700]

This pathway is Proteasome - Falco rusticolus (gyrfalcon).
KEGG pathway frs03050
Class: Genetic Information Processing > Folding, sorting and degradation
